EMBL GEMs Dokdonella immobilis CGMCC 1 7659: Methylglyoxal Metabolism
Organism: Dokdonella immobilis CGMCC 1 7659
6 reactions and 5 genes.
The model file names no subsystems; reactions are grouped by the subsystem or pathway that their identifiers have in BiGG, VMH, KEGG or MetaCyc, so a group may be only a fragment of its pathway.

1. Lacaldehyde reductase (R-propane-1,2-diol forming) (LCARR), EC 1.1.1.77
   H+ + D-Lactaldehyde + NADH <-> (R)-Propane-1,2-diol + NAD+  (cytosol)

2. Methylglyoxal synthase (MGSA), EC 4.2.3.3
   Dihydroxyacetone phosphate -> Methylglyoxal + Phosphate  (cytosol)
   Genes: WP_092410399.1 (can also be spontaneous)

3. Aldose reductase (methylglyoxal) (ALR2), EC 1.1.1.-
   H+ + Methylglyoxal + NADPH -> Acetol + NADP+  (cytosol)
   Genes: WP_092408193.1

4. L-Lactaldehyde:NADP+ 1-oxidoreductase (LALDO3), EC 1.2.1.49
   H+ + Methylglyoxal + NADPH -> L-Lactaldehyde + NADP+  (cytosol)

5. Lactoylglutathione lyase (LGTHL), EC 4.4.1.5
   Reduced glutathione + Methylglyoxal -> (R)-S-Lactoylglutathione  (cytosol)
   Genes: WP_092408075.1

6. Hydroxyacylglutathione hydrolase (GLYOX), EC 3.1.2.6
   H2O + (R)-S-Lactoylglutathione -> Reduced glutathione + H+ + D-Lactate  (cytosol)
   Genes: WP_092404130.1 or WP_092404677.1